XMP biosynthesis via de novo pathway in Terribacillus aidingensis

Class: Purine metabolism. Proteins placed by automatic annotation (unreviewed entries).

Sub-pathway: XMP from IMP
Step 1 of 1: IMP dehydrogenase (EC 1.1.1.205). Genes: guaB (SAMN05421503_0036, A0A285MYM3)
  IMP + NAD(+) + H2O = XMP + NADH + H(+) [RHEA:11708]
